L-tyrosine biosynthesis in Pseudoalteromonas amylolytica

Class: Amino-acid biosynthesis. Proteins placed by automatic annotation (unreviewed entries).

Other members. Genes: tyrA (BET10_18605, A0A1S1MRX2)
